Pyruvate fermentation in Streptococcus pneumoniae TIGR4

Class: Fermentation. Proteins placed by automatic annotation (unreviewed entries).

Sub-pathway: formate from pyruvate
Step 1 of 1: formate C-acetyltransferase (EC 2.3.1.54). Genes: pfl (SP_0459, A0A0H2UNL5)
  formate + acetyl-CoA = pyruvate + CoA [RHEA:11844]
